Pathway: Butanoate metabolism - Geobacillus stearothermophilus
KEGG pathway gse00650
Organism: Geobacillus stearothermophilus (Prokaryotes > Bacteria > Bacilli > Geobacillus)
Projected from a reference pathway through KEGG orthologs, so not all of it need apply to this organism.
Class: Metabolism > Carbohydrate metabolism

[Reactions]
  Acetyl-CoA <=> Acetoacetyl-CoA. 2 Acetyl-CoA <=> CoA + Acetoacetyl-CoA (R00238, EC 2.3.1.9). Catalysed by acetyl-CoA C-acetyltransferase: GT50_17480, GT50_08730.
  Acetoacetate => Acetoacetyl-CoA. ATP + Acetoacetate + CoA <=> AMP + Diphosphate + Acetoacetyl-CoA (R01357, EC 6.2.1.16). Catalysed by acetoacetyl-CoA synthetase: GT50_00670.
  Succinate <=> Fumarate. Quinone + Succinate <=> Hydroquinone + Fumarate (R02164, EC 1.3.5.1). Catalysed by succinate dehydrogenase flavoprotein subunit: sdhA (GT50_04830); succinate dehydrogenase iron-sulfur subunit: sdhB (GT50_04825); succinate dehydrogenase cytochrome b subunit: GT50_04835.
  Pyruvate => (S)-2-Acetolactate. (S)-2-Acetolactate + CO2 <=> 2 Pyruvate (R00226, EC 2.2.1.6). Catalysed by acetolactate synthase I/II/III large subunit: GT50_17125, GT50_11640, GT50_04765; acetolactate synthase I/III small subunit: GT50_04760.
  Pyruvate => Acetyl-CoA. 2 Reduced ferredoxin + Acetyl-CoA + CO2 + 2 H+ <=> 2 Oxidized ferredoxin + Pyruvate + CoA (R01196, EC 1.2.7.11). Catalysed by 2-oxoglutarate/2-oxoacid ferredoxin oxidoreductase subunit alpha: GT50_01995; 2-oxoglutarate/2-oxoacid ferredoxin oxidoreductase subunit beta: GT50_01990.
  Butanoyl-CoA <=> Butanoylphosphate. Butanoyl-CoA + Orthophosphate <=> CoA + Butanoylphosphate (R01174, EC 2.3.1.19). Catalysed by phosphate butyryltransferase: GT50_15005.
  Butanoyl-CoA => Crotonoyl-CoA. Butanoyl-CoA + FAD <=> FADH2 + Crotonoyl-CoA (R01175, EC 1.3.8.1). Catalysed by butyryl-CoA dehydrogenase: GT50_08715.
  Butanoic acid <=> Butanoylphosphate. ATP + Butanoic acid <=> ADP + Butanoylphosphate (R01688, EC 2.7.2.7). Catalysed by butyrate kinase: GT50_15015.
  (S)-3-Hydroxybutanoyl-CoA <=> Acetoacetyl-CoA. (S)-3-Hydroxybutanoyl-CoA + NAD+ <=> Acetoacetyl-CoA + NADH + H+ (R01975, EC 1.1.1.35). Catalysed by 3-hydroxyacyl-CoA dehydrogenase: GT50_06740.
  (S)-3-Hydroxybutanoyl-CoA <=> Acetoacetyl-CoA. (S)-3-Hydroxybutanoyl-CoA + NADP+ <=> Acetoacetyl-CoA + NADPH + H+ (R01976, EC 1.1.1.157). Catalysed by 3-hydroxybutyryl-CoA dehydrogenase: GT50_08725, GT50_01895.
  (R)-3-Hydroxybutanoyl-CoA <=> Crotonoyl-CoA. (R)-3-Hydroxybutanoyl-CoA <=> Crotonoyl-CoA + H2O (R03027, EC 4.2.1.55). Catalysed by 3-hydroxybutyryl-CoA dehydratase: GT50_16730, GT50_05155.
